Organism: Penicilliopsis zonata CBS 506.65. Proteins placed by automatic annotation (unreviewed entries).

Sub-pathway: L-threonine from L-aspartate
Step 3 of 5: homoserine dehydrogenase (EC 1.1.1.3). Genes: ASPZODRAFT_88059 (A0A1L9SWX5)
  L-homoserine + NADP(+) = L-aspartate 4-semialdehyde + NADPH + H(+) [RHEA:15761]
Step 4 of 5: homoserine kinase (EC 2.7.1.39). Genes: ASPZODRAFT_129101 (A0A1L9SP21)
  L-homoserine + ATP = O-phospho-L-homoserine + ADP + H(+) [RHEA:13985]
Step 5 of 5: threonine synthase (EC 4.2.3.1). Genes: ASPZODRAFT_130764 (A0A1L9SNN6)
  O-phospho-L-homoserine + H2O = L-threonine + phosphate [RHEA:10840]

Pathway: L-threonine biosynthesis (amino-acid biosynthesis) in Penicilliopsis zonata CBS 506.65.
